Isopentenyl diphosphate biosynthesis via DXP pathway in Yersinia enterocolitica subsp. palearctica Y11

Class: Isoprenoid biosynthesis. Proteins placed by automatic annotation (unreviewed entries).

Sub-pathway: isopentenyl diphosphate from 1-deoxy-D-xylulose 5-phosphate
Step 1 of 6: 1-deoxy-D-xylulose-5-phosphate reductoisomerase (EC 1.1.1.267). Genes: dxr (Y11_41061, A0A0H3NT93)
  2-C-methyl-D-erythritol 4-phosphate + NADP(+) = 1-deoxy-D-xylulose 5-phosphate + NADPH + H(+) [RHEA:13717]
Step 2 of 6: 2-C-methyl-D-erythritol 4-phosphate cytidylyltransferase (EC 2.7.7.60). Genes: ispD (Y11_22801, A0A0H3NXY5)
  2-C-methyl-D-erythritol 4-phosphate + CTP + H(+) = 4-CDP-2-C-methyl-D-erythritol + diphosphate [RHEA:13429]
Step 3 of 6: 4-(cytidine 5'-diphospho)-2-C-methyl-D-erythritol kinase (EC 2.7.1.148). Genes: ispE (Y11_12581, A0A0H3NZ67)
  4-CDP-2-C-methyl-D-erythritol + ATP = 4-CDP-2-C-methyl-D-erythritol 2-phosphate + ADP + H(+) [RHEA:18437]
Step 4 of 6: 2-C-methyl-D-erythritol 2,4-cyclodiphosphate synthase (EC 4.6.1.12). Genes: ispF (Y11_22791, A0A0H3NNF7)
  4-CDP-2-C-methyl-D-erythritol 2-phosphate = 2-C-methyl-D-erythritol 2,4-cyclic diphosphate + CMP [RHEA:23864]
Step 5 of 6: (E)-4-hydroxy-3-methylbut-2-enyl-diphosphate synthase (flavodoxin) (EC 1.17.7.3). Genes: ispG (Y11_42911, A0A0H3P0D3)
  (2E)-4-hydroxy-3-methylbut-2-enyl diphosphate + oxidized [flavodoxin] + H2O + 2 H(+) = 2-C-methyl-D-erythritol 2,4-cyclic diphosphate + reduced [flavodoxin] [RHEA:43604]
Step 6 of 6: 4-hydroxy-3-methylbut-2-enyl diphosphate reductase (EC 1.17.7.4). Genes: ispH (Y11_38501, A0A0H3NYG0)
  dimethylallyl diphosphate + 2 oxidized [2Fe-2S]-[ferredoxin] + H2O = (2E)-4-hydroxy-3-methylbut-2-enyl diphosphate + 2 reduced [2Fe-2S]-[ferredoxin] + 2 H(+) [RHEA:24825]
  isopentenyl diphosphate + 2 oxidized [2Fe-2S]-[ferredoxin] + H2O = (2E)-4-hydroxy-3-methylbut-2-enyl diphosphate + 2 reduced [2Fe-2S]-[ferredoxin] + 2 H(+) [RHEA:24488]
